Tyrosine metabolism in Clostridium stercorarium subsp thermolacticum DSM 2910
Subsystem of AGORA2 Clostridium stercorarium subsp thermolacticum DSM 2910, a genome-scale metabolic model of Clostridium stercorarium subsp thermolacticum DSM 2910, version 2.01. It holds 3 reactions and 5 genes.

1. prephenate dehydrogenase, EC 1.3.1.12
   NAD+ + Prephenate => 3-(4-hydroxyphenyl)pyruvate + CO2 + NADH  (cytosol)
   Genes: CSTERTH_RS11170
   MetaNetX MNXR4402

2. Tyrosine Transaminase, EC 2.6.1.1, 2.6.1.5, 2.6.1.57, 2.6.1.9
   2-Oxoglutarate + L-tyrosine <=> 3-(4-hydroxyphenyl)pyruvate + L-glutamate  (cytosol)
   Genes: (CSTERTH_RS08220 or CSTERTH_RS04425) or (CSTERTH_RS01500 and (CSTERTH_RS11900 or CSTERTH_RS01500))
   KEGG R00734; MetaNetX MNXR105000

3. PrephenateNADP+ oxidoreductase(decarboxylating), EC 1.3.1.13
   NADP+ + Prephenate => 3-(4-hydroxyphenyl)pyruvate + CO2 + NADPH  (cytosol)
   Genes: CSTERTH_RS11170
   MetaNetX MNXR4403

Genes: CSTERTH_RS11170, CSTERTH_RS08220, CSTERTH_RS04425, CSTERTH_RS01500, CSTERTH_RS11900